Organism: Liquorilactobacillus ghanensis DSM 18630. Proteins placed by automatic annotation (unreviewed entries).

Other members. Genes: FC89_GL002277 (A0A0R1VH14), FC89_GL001314 (A0A0R1VJ72)

Pathway: sucrose metabolism (glycan biosynthesis) in Liquorilactobacillus ghanensis DSM 18630.
